Pathway: Nonribosomal peptide structures - Citrobacter sp. TSA-1
KEGG pathway cib01054
Organism: Citrobacter sp. TSA-1 (Prokaryotes > Bacteria > Enterobacteria > Citrobacter)
Projected from a reference pathway through KEGG orthologs, so not all of it need apply to this organism.
Class: Metabolism > Metabolism of terpenoids and polyketides

Genes
HF677_008290: amino acid racemase [K01779; EC 5.1.1.13]
